Pyruvate metabolism in Terrisporobacter othiniensis
Subsystem of 1577792.3 (emmamglass/ProbioticsAndWomensHealth), a genome-scale metabolic model of Terrisporobacter othiniensis. It holds 9 reactions and 28 genes.
The model file names no subsystems; reactions are grouped by the subsystem or pathway that their identifiers have in BiGG, VMH, KEGG or MetaCyc, so a group may be only a fragment of its pathway.
Gene identifiers with a prefix, such as cbn:CbC4_1067, appear to be sequence matches in KEGG and can belong to other species.

1. Glyoxalase Ii, EC 3.1.2.6
   (R)-S-Lactoylglutathione + H2O <=> GSH + D-Lactate + H+  (cytosol)
   Genes: cbn:CbC4_1067 or fac:FACI_IFERC01G0186 or haxi:HAALTHF_35130n or lss:NCTC12082_00273 or asul:DFR86_10350 or roc:HF520_10875 or sns:VC03_05265 or roc:HF520_14930 or clj:CLJU_c05640 or ctyk:CTK_C14370

2. (R)-S-Lactoylglutathione methylglyoxal-lyase (isomerizing), EC 4.4.1.5
   (R)-S-Lactoylglutathione <=> 2-Oxopropanal + GSH  (cytosol)
   Genes: psor:RSJ16_02265 or roc:HF520_02835 or gtm:GT3921_12695 or efc:EFAU004_01644 or abut:Ami103574_09765

3. Lactate Racemase, EC 5.1.2.1
   L-Lactate <=> D-Lactate  (cytosol)
   Genes: roc:HF520_09665 or psub:Pelsub_P1751 or cct:CC1_10800

4. Oxaloacetate Carboxy-Lyase (Pyruvate-Forming), EC 1.1.1.38, 1.1.1.40, 4.1.1.112
   Oxaloacetate + H+ => CO2 + Pyruvate  (cytosol)
   Genes: hel:HELO_3735 or roc:HF520_00390

5. Pyruvate:oxygen 2-oxidoreductase (phosphorylating), EC 1.2.3.3
   O2 + Phosphate + Pyruvate + H+ => Acetylphosphate + CO2 + H2O2  (cytosol)
   Genes: vbs:EGM51_17555

6. Pyruvate Formate Lyase, EC 2.3.1.54
   CoA + Pyruvate <=> Acetyl-CoA + Formate  (cytosol)
   Genes: cno:NT01CX_1220 or cso:CLS_23620 or roc:HF520_11165

7. NTP:pyruvate O2-phosphotransferase, EC 2.7.1.40
   NTP + Pyruvate <=> NDP + Phosphoenolpyruvate + H+  (cytosol)
   Genes: roc:HF520_14530 or roc:HF520_00110

8. Ppdk, EC 2.7.9.1
   ATP + Phosphate + Pyruvate => PPi + AMP + Phosphoenolpyruvate + 2 H+  (cytosol)
   Genes: cdf:CD630_24100

9. 'malic' enzyme, EC 1.1.1.38, 1.1.1.39
   NAD + L-Malate <=> NADH + CO2 + Pyruvate  (cytosol)
   Genes: cdf:CD630_10050

Genes: cbn:CbC4_1067, fac:FACI_IFERC01G0186, haxi:HAALTHF_35130n, lss:NCTC12082_00273, asul:DFR86_10350, roc:HF520_10875, sns:VC03_05265, roc:HF520_14930, clj:CLJU_c05640, ctyk:CTK_C14370, vbs:EGM51_17555, psor:RSJ16_02265, roc:HF520_02835, gtm:GT3921_12695, efc:EFAU004_01644, abut:Ami103574_09765, cno:NT01CX_1220, cso:CLS_23620, roc:HF520_11165, roc:HF520_09665, psub:Pelsub_P1751, cct:CC1_10800, roc:HF520_14530, roc:HF520_00110, hel:HELO_3735, roc:HF520_00390, cdf:CD630_24100, cdf:CD630_10050